One subsystem of EMBL GEMs Rhodococcus zopfii NBRC 100606 JCM 9919, a genome-scale metabolic model of Rhodococcus zopfii NBRC 100606 JCM 9919: 9 reactions and 10 genes.
The model file names no subsystems; reactions are grouped by the subsystem or pathway that their identifiers have in BiGG, VMH, KEGG or MetaCyc, so a group may be only a fragment of its pathway.

1. Allantoinase, EC 3.5.2.5
   Allantoin + H2O -> Allantoate + H+  (cytosol)
   Genes: WP_072814413.1

2. L-glutamate ferredoxin oxidoreductase, EC 1.4.7.1
   2-Oxoglutarate + L-Glutamine + 2 H+ + 2 Reduced ferredoxin -> 2 L-Glutamate + 2 Oxidized ferredoxin  (cytosol)
   Genes: WP_072812887.1

3. Carboxylic acid dissociation
   CO2 + H2O <-> Carbonic acid  (cytosol)
   Genes: WP_072809400.1

4. Nitric oxide dioxygenase, EC 1.14.12.17
   Nicotinamide adenine dinucleotide - reduced + 2 Nitric oxide + 2 O2 -> H+ + Nicotinamide adenine dinucleotide + 2 Nitrate  (cytosol)
   Genes: WP_072810478.1

5. Ferredoxin-nitrate reductase, EC 1.7.7.2
   2 H+ + Nitrate + 2 Reduced ferredoxin -> H2O + Nitrite + 2 Oxidized ferredoxin  (cytosol)
   Genes: WP_072808877.1

6. Nitrite reductase (NADH)
   4 H+ + 3 Nicotinamide adenine dinucleotide - reduced + Nitrite -> H2O + 3 Nicotinamide adenine dinucleotide + Ammonium hydroxide  (cytosol)
   Genes: (WP_072808304.1 and WP_072808306.1) or (WP_072811527.1 and WP_072811529.1 and WP_072812738.1)

7. Nitrite reductase (NADPH), EC 1.7.1.4
   4 H+ + 3 Nicotinamide adenine dinucleotide phosphate - reduced + Nitrite -> H2O + 3 Nicotinamide adenine dinucleotide phosphate + Ammonium hydroxide  (cytosol)
   Genes: (WP_072808304.1 and WP_072808306.1) or (WP_072811527.1 and WP_072811529.1 and WP_072812738.1)

8. Nitric oxide dioxygenase, EC 1.14.12.17
   Nicotinamide adenine dinucleotide phosphate - reduced + 2 Nitric oxide + 2 O2 -> H+ + Nicotinamide adenine dinucleotide phosphate + 2 Nitrate  (cytosol)
   Genes: WP_072810478.1

9. Ureidoglycolate hydrolase, EC 3.5.3.19
   2 H+ + H2O + (-)-Ureidoglycolate -> CO2 + Glyoxylate + 2 Ammonium  (cytosol)

Genes: WP_072814413.1, WP_072812887.1, WP_072809400.1, WP_072808877.1, WP_072810478.1, WP_072808304.1, WP_072808306.1, WP_072811527.1, WP_072811529.1, WP_072812738.1

Subsystem: Nitrogen metabolism